Purine nucleoside salvage in Ascosphaera apis ARSEF 7405

Class: Purine metabolism. Proteins placed by automatic annotation (unreviewed entries).

Member: purine-nucleoside phosphorylase (EC 2.4.2.1). Genes: AAP_02878 (A0A162IED6)
  a purine D-ribonucleoside + phosphate = a purine nucleobase + alpha-D-ribose 1-phosphate [RHEA:19805]
